GDP-L-fucose biosynthesis via de novo pathway in Bacteroides graminisolvens DSM 19988 = JCM 15093

Class: Nucleotide-sugar biosynthesis. Proteins placed by automatic annotation (unreviewed entries).

Sub-pathway: GDP-L-fucose from GDP-alpha-D-mannose
Step 2 of 2: GDP-L-fucose synthase (EC 1.1.1.271). Genes: fcl (JCM15093_811, A0A069D000)
  GDP-beta-L-fucose + NADP(+) = GDP-4-dehydro-alpha-D-rhamnose + NADPH + H(+) [RHEA:18885]
